Vesicle trafficking > endocytic trafficking > ESCRT-mediated sorting > ESCRT-II complex > component VPS36
Physcomitrium patens, MapMan bin assignment (MapMan store resource 542)

Identifier: 22.3.1.2.3
Parent bin: Vesicle trafficking > endocytic trafficking > ESCRT-mediated sorting > ESCRT-II complex

Genes assigned to this bin (1):
- pp3c23_21630v3.1
